Carbohydrate metabolism

Organism: Corymbia citriodora
Source: Plant Reactome R-CCI-2883407; GO: carbohydrate metabolic process (GO:0005975)

Inferred computationally, by protein orthology, from the curated rice pathway; names of forms and residue numbers follow that pathway's proteins.

Parent pathway: Metabolism and regulation
Contains the pathways:
- CMP-KDO biosynthesis II (from D-arabinose 5-phosphate)
- Cytosolic glycolysis
- Plastid glycolysis
- Calvin cycle
- Dolichyl-diphosphooligosaccharide biosynthesis
- Stachyose biosynthesis
- Cellulose biosynthesis
- Starch biosynthesis
- Sucrose biosynthesis
- GDP-D-rhamnose biosynthesis
- GDP-L-fucose biosynthesis I (from GDP-D-mannose)
- GDP-mannose metabolism
- Peptidoglycan biosynthesis I
- UDP-D-glucuronate biosynthesis (from myo-inositol)
- UDP-D-xylose biosynthesis
- UDP-L-arabinose biosynthesis and transport
- UDP-D-apiose biosynthesis
- Fructan biosynthesis
- Galactose degradation II
- Glycerol degradation I
- Mannose degradation
- Trehalose biosynthesis I
- Trehalose degradation II
- Xylan biosynthesis
- Xyloglucan biosynthesis
- Xylogalacturonan biosynthesis
- Xylose degradation

Genes (sub-pathways included) (171): gene-BT93_A0280, gene-BT93_A0286, gene-BT93_A0543, gene-BT93_A0769, gene-BT93_A0912, gene-BT93_A1161, gene-BT93_A1202, gene-BT93_A1700, gene-BT93_A2020, gene-BT93_A2084, gene-BT93_A2244, gene-BT93_B0162, gene-BT93_B0285, gene-BT93_B0286, gene-BT93_B0460, gene-BT93_B0479, gene-BT93_B0630, gene-BT93_B1031, gene-BT93_B1574, gene-BT93_B1861, gene-BT93_B1914, gene-BT93_B1925, gene-BT93_B2386, gene-BT93_B2411, gene-BT93_B2419, gene-BT93_B2476, gene-BT93_B2535, gene-BT93_B2638, gene-BT93_B3203, gene-BT93_C0006, gene-BT93_C0153, gene-BT93_C0159, gene-BT93_C0185, gene-BT93_C0305, gene-BT93_C0473, gene-BT93_C0955, gene-BT93_C1005, gene-BT93_C1088, gene-BT93_C1120, gene-BT93_C1121, gene-BT93_C1211, gene-BT93_C1849, gene-BT93_C1957, gene-BT93_D0255, gene-BT93_D0310, gene-BT93_D0599, gene-BT93_D0666, gene-BT93_D0845, gene-BT93_D1535, gene-BT93_D1668, gene-BT93_D1768, gene-BT93_D1813, gene-BT93_D2092, gene-BT93_D2206, gene-BT93_E0058, gene-BT93_E0653, gene-BT93_E0731, gene-BT93_E0838, gene-BT93_E0839, gene-BT93_E2131, gene-BT93_E2843, gene-BT93_F0137, gene-BT93_F0268, gene-BT93_F0341, gene-BT93_F0371, gene-BT93_F0557, gene-BT93_F0728, gene-BT93_F1113, gene-BT93_F1364, gene-BT93_F1563, gene-BT93_F1785, gene-BT93_F1843, gene-BT93_F2249, gene-BT93_F2487, gene-BT93_F2676, gene-BT93_F2680, gene-BT93_F2715, gene-BT93_F2912, gene-BT93_F2944, gene-BT93_F3153, gene-BT93_G0979, gene-BT93_G0981, gene-BT93_G0982, gene-BT93_G1066, gene-BT93_G1242, gene-BT93_G1642, gene-BT93_G1849, gene-BT93_G1858, gene-BT93_G1859, gene-BT93_G1899, gene-BT93_G1916, gene-BT93_G1995, gene-BT93_G1996, gene-BT93_G2197, gene-BT93_G2213, gene-BT93_G2461, gene-BT93_H0633, gene-BT93_H0733, gene-BT93_H1031, gene-BT93_H1033, gene-BT93_H1233, gene-BT93_H1267, gene-BT93_H1284, gene-BT93_H1350, gene-BT93_H1700, gene-BT93_H1746, gene-BT93_H2813, gene-BT93_H2878, gene-BT93_H3007, gene-BT93_H3146, gene-BT93_H3437, gene-BT93_H3920, gene-BT93_I0783, gene-BT93_I1112, gene-BT93_I1207, gene-BT93_I1396, gene-BT93_I1397, gene-BT93_I1423, gene-BT93_I1688, gene-BT93_I1689, gene-BT93_J0071, gene-BT93_J0280, gene-BT93_J0893, gene-BT93_J0954, gene-BT93_J0979, gene-BT93_J1392, gene-BT93_J1550, gene-BT93_J1589, gene-BT93_J1719, gene-BT93_J2038, gene-BT93_K0089, gene-BT93_K0103, gene-BT93_K0475, gene-BT93_K0555, gene-BT93_K0814, gene-BT93_K0921, gene-BT93_K1497, gene-BT93_K1508, gene-BT93_K1576, gene-BT93_K1701, gene-BT93_K2021, gene-BT93_K2180, gene-BT93_K2336, gene-BT93_L0034, gene-BT93_L0538, gene-BT93_L0710, gene-BT93_L1437, gene-BT93_L1674, gene-BT93_L1857, gene-BT93_L1889, gene-BT93_L1976, gene-BT93_L2075, gene-BT93_L3229, gene-BT93_L3295, gene-BT93_L3457, gene-BT93_L3487, gene-BT93_L3645, gene-BT93_L3650, gene-BT93_L3745, gene-BT93_L3746, gene-BT93_L3849, gene-BT93_L3939, gene-BT93_L4852, gene-BT93_L4879, gene-BT93_L4884, gene-BT93_L4895, gene-BT93_L4896, gene-BT93_L5349, gene-BT93_L5354, gene-BT93_L5433, gene-BT93_L5919